Organism: Tarenaya hassleriana
Source: MapMan bin assignment (PLAZA 5.0)

Genes assigned to this bin (3):
- THA.LOC104800813
- THA.LOC104826247
- THA.LOC104816082

MapMan bin: Photosynthesis > photophosphorylation > photosystem II > PS-II complex > oxygen-evolving center (OEC) extrinsic components > component OEC23/PsbP
Identifier: 1.1.1.2.2.2
Parent bin: Photosynthesis > photophosphorylation > photosystem II > PS-II complex > oxygen-evolving center (OEC) extrinsic components
